Organism: Paraburkholderia sartisoli. Proteins placed by automatic annotation (unreviewed entries).

Sub-pathway: (S)-dihydroorotate from bicarbonate
Step 1 of 3: carbamoyl-phosphate synthase (glutamine-hydrolyzing) (EC 6.3.5.5); glutaminase (EC 3.5.1.2). Genes: carA (SAMN05192564_101833, A0A1H3ZP37)
  hydrogencarbonate + L-glutamine + 2 ATP + H2O = carbamoyl phosphate + L-glutamate + 2 ADP + phosphate + 2 H(+) [RHEA:18633]
  L-glutamine + H2O = L-glutamate + NH4(+) [RHEA:15889]
Step 1 of 3: carbamoyl-phosphate synthase (glutamine-hydrolyzing) (EC 6.3.5.5); carbamoyl-phosphate synthase (ammonia) (EC 6.3.4.16). Genes: carB (SAMN05192564_101834, A0A1H3ZP65)
  hydrogencarbonate + L-glutamine + 2 ATP + H2O = carbamoyl phosphate + L-glutamate + 2 ADP + phosphate + 2 H(+) [RHEA:18633]
  hydrogencarbonate + NH4(+) + 2 ATP = carbamoyl phosphate + 2 ADP + phosphate + 2 H(+) [RHEA:18029]
Step 2 of 3: aspartate carbamoyltransferase (EC 2.1.3.2). Genes: pyrB (SAMN05192564_102436, A0A1H4CR95), SAMN05192564_10763 (A0A1H4H1E9)
  carbamoyl phosphate + L-aspartate = N-carbamoyl-L-aspartate + phosphate + H(+) [RHEA:20013]
Step 3 of 3: dihydroorotase (EC 3.5.2.3). Genes: pyrC (SAMN05192564_102794, A0A1H4DEF1)
  (S)-dihydroorotate + H2O = N-carbamoyl-L-aspartate + H(+) [RHEA:24296]

Sub-pathway: orotate from (S)-dihydroorotate (quinone route)
Step 1 of 1: dihydroorotate dehydrogenase (quinone) (EC 1.3.5.2). Genes: pyrD (SAMN05192564_103253, A0A1H4EBM6)
  (S)-dihydroorotate + a quinone = orotate + a quinol [RHEA:30187]

Sub-pathway: UMP from orotate
Step 1 of 2: orotate phosphoribosyltransferase (EC 2.4.2.10). Genes: pyrE (SAMN05192564_105385, A0A1H4G8A0)
  orotidine 5'-phosphate + diphosphate = orotate + 5-phospho-alpha-D-ribose 1-diphosphate [RHEA:10380]
Step 2 of 2: orotidine-5'-phosphate decarboxylase (EC 4.1.1.23). Genes: pyrF (SAMN05192564_102834, A0A1H4DGA3)
  orotidine 5'-phosphate + H(+) = UMP + CO2 [RHEA:11596]

Pathway: UMP biosynthesis via de novo pathway (pyrimidine metabolism) in Paraburkholderia sartisoli.
